Organism: Rippkaea orientalis PCC 8801, genome GCF_000021805.1 (Cyanobacteriota); 7 of 9 orthologous groups of one pathway present.

- NadB, Aspartate oxidase (COG0029; EC 1.4.3.16): PCC8801_RS03415 (WP_041229594.1, 560 aa)
- NadA, Quinolinate synthase (COG0379; EC 2.5.1.72): PCC8801_RS03870 (WP_012594145.1, 325 aa)
- NadC, Nicotinate-nucleotide pyrophosphorylase (COG0157; EC 2.4.2.19): PCC8801_RS20590 (WP_015785192.1, 282 aa)
- PncB, Nicotinate phosphoribosyltransferase (COG1488; EC 6.3.4.21): PCC8801_RS01335 (WP_012593648.1, 451 aa)
- NadD, Nicotinate mononucleotide adenylyltransferase (COG1057; EC 2.7.7.18): PCC8801_RS01330 (WP_012593647.1, 188 aa)
- NadE, NAD+ synthase (COG0171; EC 6.3.1.5): PCC8801_RS01320 (WP_012593645.1, 561 aa), PCC8801_RS14815 (WP_012596278.1, 561 aa)
- PncC, Nicotinamide mononucleotide deamidase (COG1546; EC 3.5.1.42): PCC8801_RS03995 (WP_012594172.1, 416 aa)
Not found in this genome: NadR (COG1056), NadR3 (COG3172)

Pathway or system: NAD biosynthesis.
